Protein lipoylation via endogenous pathway in Coemansia reversa NRRL 1564

Class: Protein modification. Proteins placed by automatic annotation (unreviewed entries).

Sub-pathway: protein N(6)-(lipoyl)lysine from octanoyl-[acyl-carrier-protein]
Step 2 of 2: lipoyl synthase (EC 2.8.1.8). Genes: COEREDRAFT_83324 (A0A2G5B3Z4)
  [[Fe-S] cluster scaffold protein carrying a second [4Fe-4S](2+) cluster] + N(6)-octanoyl-L-lysyl-[protein] + 2 oxidized [2Fe-2S]-[ferredoxin] + 2 S-adenosyl-L-methionine + 4 H(+) = [[Fe-S] cluster scaffold protein] + N(6)-[(R)-dihydrolipoyl]-L-lysyl-[protein] + 4 Fe(3+) + 2 hydrogen sulfide + 2 5'-deoxyadenosine + 2 L-methionine + 2 reduced [2Fe-2S]-[ferredoxin] [RHEA:16585]

Not placed at a step:
Other members. Genes: COEREDRAFT_70743 (A0A2G5BH60)
